EMBL GEMs Stenoxybacter acetivorans DSM 19021: Lipids
Organism: Stenoxybacter acetivorans DSM 19021
6 reactions and 3 genes.
The model file names no subsystems; reactions are grouped by the subsystem or pathway that their identifiers have in BiGG, VMH, KEGG or MetaCyc, so a group may be only a fragment of its pathway.

1. Acetyl CoA C acyltransferase  decanoyl CoA (ACACT5r_1), EC 2.3.1.16
   Acetyl-CoA + Decanoyl CoA <=> 3-Oxododecanoyl-CoA + CoA  (cytosol)
   Genes: WP_037585703.1

2. Acetyl CoA C acyltransferase  dodecanoyl CoA (ACACT6r_1)
   Acetyl-CoA + Dodecanoyl CoA n C120CoA <=> 3-Oxotetradecanoyl-CoA + CoA  (cytosol)
   Genes: WP_037585703.1

3. Acyl CoA dehydrogenase  2 methylbutnoyl CoA (ACOAD20), EC 1.3.99.2
   O2 + 2 2-Methylbutanoyl-CoA => 2 H2O + 2 Trans-2-Methylbut-2-enoyl-CoA  (cytosol)
   Genes: WP_037585227.1

4. Acyl CoA dehydrogenase  decanoyl CoA (ACOAD4_1), EC 1.1.1, 1.3.99.3
   NAD+ + Decanoyl CoA <=> Trans-Dec-2-enoyl-CoA + H+ + NADH  (cytosol)
   Genes: WP_037585227.1

5. Acyl CoA dehydrogenase  dodecanoyl CoA (ACOAD5_1)
   NAD+ + Dodecanoyl CoA n C120CoA <=> H+ + NADH + Trans Dodec 2 enoyl CoA  (cytosol)
   Genes: WP_037585227.1

6. 3 hydroxyacyl CoA dehydrogenase (HACOADr)
   NAD+ + 3-Hydroxy-2-methylpropanoate => H+ + NADH + S Methylmalonate semialdehyde  (cytosol)
   Genes: WP_037586631.1